Clusters of the STRING functional association network
Organism: Schaalia odontolytica
Each line gives the genes, then the name.

cobB, nadE, KSW12904.1, KSW12905.1, KSW12906.1, deoC1, deoD, deoR_1, pdp, cdd, KSW12912.1, KSW12913.1, rbsA_2, tmpC, yhcR, KSW12917.1, KSW13313.1, upp, KSW10813.1, KSW10877.1, punA, nadD, ygaD, KSW10282.1, clpS, KSW10284.1, racE, KSW10286.1, rdgB, rph, nudC -> Mixed, incl. Nicotinate and nicotinamide metabolism, and Heterocycle catabolic process
KSW12904.1, KSW12905.1, KSW12906.1, deoC1, deoD, deoR_1, pdp, cdd, KSW12912.1, KSW12913.1, rbsA_2, tmpC, yhcR, KSW12917.1, upp, KSW10877.1, punA -> Mixed, incl. Pyrimidine metabolism, and ABC transporter substrate-binding protein PnrA-like
KSW12904.1, KSW12905.1, KSW12906.1, deoC1, deoR_1, KSW12912.1, KSW12913.1, rbsA_2, tmpC, KSW10877.1 -> Mixed, incl. ABC transporter substrate-binding protein PnrA-like, and ABC transporter, permease
KSW12904.1, KSW12905.1, KSW12906.1, deoC1, deoR_1 -> Mixed, incl. Cupin domain, and Sigma-70, region 4
KSW12912.1, KSW12913.1, rbsA_2, tmpC, KSW10877.1 -> ABC transporter substrate-binding protein PnrA-like, and ABC transporter, permease
rpmC, rplP, rplB, rplW, rplD -> Mixed, incl. Nucleotide-binding alpha-beta plait domain superfamily, and Ribosomal protein L2, domain 2
deoD, pdp, cdd, upp, punA -> Pyrimidine nucleoside metabolic process, and Phosphorylase superfamily
cobB, nadE, KSW13313.1, KSW10813.1, nadD, ygaD, KSW10282.1, clpS, KSW10284.1, racE, KSW10286.1, rdgB, rph, nudC -> Nicotinate and nicotinamide metabolism, and Chaperone binding
cobB, nadE, KSW10813.1, nadD, KSW10282.1 -> NAD biosynthetic process, and Deacetylase activity
clpS, KSW10284.1, racE, KSW10286.1, rdgB, rph -> Mixed, incl. Chaperone binding, and RNA 3-end processing
panD, panC, KSW13677.1, KSW13033.1, KSW13034.1, dacC, KSW13534.1, tilS, hpt, ftsH_2, folE, folP1, folB, KSW13540.1, KSW13541.1, panB, fgs, KSW10307.1, folA, thyA, KSW10310.1, KSW10311.1 -> Mixed, incl. Cellular modified amino acid biosynthetic process, and Bacterial PH domain
panD, panC, KSW13677.1, KSW13033.1, KSW13034.1, dacC, KSW13534.1, tilS, hpt, ftsH_2, folE, folP1, folB, KSW13540.1, KSW13541.1, panB -> Mixed, incl. Cellular modified amino acid biosynthetic process, and Bacterial PH domain
dacC, KSW13534.1, tilS, hpt, ftsH_2, folE, folP1, folB, KSW13540.1, KSW13541.1 -> Mixed, incl. Tetrahydrofolate biosynthetic process, and Purine salvage
